Glycogen biosynthesis in Talaromyces amestolkiae

Class: Glycan biosynthesis. Proteins placed by automatic annotation (unreviewed entries).

Member: glycogen(starch) synthase (EC 2.4.1.11). Genes: BHQ10_004641 (A0A364KYL5)
  [(1->4)-alpha-D-glucosyl](n) + UDP-alpha-D-glucose = [(1->4)-alpha-D-glucosyl](n+1) + UDP + H(+) [RHEA:18549]
Other members. Genes: BHQ10_006276 (A0A364L3B1), BHQ10_010039 (A0A364LE08)
